FAD biosynthesis in Agreia pratensis

Class: Cofactor biosynthesis. Proteins placed by automatic annotation (unreviewed entries).

Sub-pathway: FAD from FMN
Step 1 of 1: FAD synthase (EC 2.7.7.2); riboflavin kinase (EC 2.7.1.26). Genes: SAMN06296010_2152 (A0A1X7K6D3)
  FMN + ATP + H(+) = FAD + diphosphate [RHEA:17237]
  riboflavin + ATP = FMN + ADP + H(+) [RHEA:14357]
